Pentose phosphate pathway - Kutzneria buriramensis
KEGG pathway kbr00030
Organism: Kutzneria buriramensis (Prokaryotes > Bacteria > Actinomycetota > Kutzneria)
Derived from the reference map by orthology, which does not show that the pathway is active here.
Only part of this genome's gene assignments is listed here.
Class: Metabolism > Carbohydrate metabolism

Pentose phosphate pathway, oxidative phase, glucose-6P => ribulose-5P (module M00006, complete in this genome)
1. beta-D-Glucose 6-phosphate => D-Glucono-1,5-lactone 6-phosphate. beta-D-Glucose 6-phosphate + NADP+ <=> D-Glucono-1,5-lactone 6-phosphate + NADPH + H+ (R02736, EC 1.1.1.363, 1.1.1.49). Catalysed by glucose-6-phosphate 1-dehydrogenase: zwf (Q4V65_09290). Alternatively: beta-D-Glucose 6-phosphate + NAD+ <=> D-Glucono-1,5-lactone 6-phosphate + NADH + H+ (R10907, EC 1.1.1.363). Catalysed by glucose-6-phosphate 1-dehydrogenase: zwf.
2. D-Glucono-1,5-lactone 6-phosphate => 6-Phospho-D-gluconate. D-Glucono-1,5-lactone 6-phosphate + H2O <=> 6-Phospho-D-gluconate (R02035, EC 3.1.1.31). Catalysed by 6-phosphogluconolactonase: pgl (Q4V65_09300).
3. 6-Phospho-D-gluconate => D-Ribulose 5-phosphate. 6-Phospho-D-gluconate + NADP+ <=> D-Ribulose 5-phosphate + CO2 + NADPH + H+ (R01528, EC 1.1.1.44). Catalysed by 6-phosphogluconate dehydrogenase: gnd (Q4V65_25820), gndA (Q4V65_34810). Alternatively: 6-Phospho-D-gluconate + NAD+ <=> D-Ribulose 5-phosphate + CO2 + NADH + H+ (R10221, EC 1.1.1.343). Catalysed by 6-phosphogluconate dehydrogenase: gnd, gndA.

Pentose phosphate pathway (Pentose phosphate cycle) (module M00004, partly present)
1. beta-D-Glucose 6-phosphate => D-Glucono-1,5-lactone 6-phosphate. Reaction R02736 (zwf), as in step 1 of module M00006. Alternatively: Reaction R10907 (zwf), as in step 1 of module M00006.
2. D-Glucono-1,5-lactone 6-phosphate => 6-Phospho-D-gluconate. Reaction R02035 (pgl), as in step 2 of module M00006.
3. 6-Phospho-D-gluconate => D-Ribulose 5-phosphate. Reaction R01528 (gnd, gndA), as in step 3 of module M00006. Alternatively: Reaction R10221 (gnd, gndA), as in step 3 of module M00006.
4. D-Ribulose 5-phosphate <=> D-Xylulose 5-phosphate (R01529, EC 5.1.3.1). Catalysed by ribulose-phosphate 3-epimerase: rpe (Q4V65_09510).
5. From the product of step 3: D-Ribulose 5-phosphate <=> D-Ribose 5-phosphate. Reaction R01056.
6. D-Ribose 5-phosphate + D-Xylulose 5-phosphate <=> Sedoheptulose 7-phosphate + D-Glyceraldehyde 3-phosphate. Reaction R01641.
7. Sedoheptulose 7-phosphate + D-Glyceraldehyde 3-phosphate <=> D-Erythrose 4-phosphate + D-Fructose 6-phosphate (R08575, EC 2.2.1.2). Catalysed by transaldolase: tal (Q4V65_09280).
8. D-Erythrose 4-phosphate + D-Xylulose 5-phosphate <=> D-Fructose 6-phosphate + D-Glyceraldehyde 3-phosphate. Reaction R01067.
9. D-Fructose 6-phosphate <=> alpha-D-Glucose 6-phosphate. Reaction R13199.
10. alpha-D-Glucose 6-phosphate <=> beta-D-Glucose 6-phosphate. Reaction R02739.

Further reactions
* 6-Phospho-D-gluconate => 2-Dehydro-3-deoxy-6-phospho-D-gluconate. 6-Phospho-D-gluconate <=> 2-Dehydro-3-deoxy-6-phospho-D-gluconate + H2O (R02036, EC 4.2.1.12). Catalysed by phosphogluconate dehydratase: edd (Q4V65_36175).
* D-Fructose 1,6-bisphosphate => D-Fructose 6-phosphate. D-Fructose 1,6-bisphosphate + H2O <=> D-Fructose 6-phosphate + Orthophosphate (R00762, EC 3.1.3.11). Catalysed by fructose-1,6-bisphosphatase II: glpX (Q4V65_21590).
* D-Ribose <=> D-Ribose 5-phosphate. ATP + D-Ribose <=> ADP + D-Ribose 5-phosphate (R01051, EC 2.7.1.15). Catalysed by ribokinase: Q4V65_10915, Q4V65_25995.
* alpha-D-Ribose 1-phosphate <=> D-Ribose 5-phosphate (R01057, EC 5.4.2.2). Catalysed by phosphoglucomutase: pgm (Q4V65_35965).
* 2-Deoxy-D-ribose 5-phosphate <=> D-Glyceraldehyde 3-phosphate. 2-Deoxy-D-ribose 5-phosphate <=> D-Glyceraldehyde 3-phosphate + Acetaldehyde (R01066, EC 4.1.2.4). Catalysed by deoxyribose-phosphate aldolase: deoC (Q4V65_30165).
* Deoxyribose <=> 2-Deoxy-D-ribose 5-phosphate. 2-Deoxy-D-ribose 5-phosphate + ADP <=> Deoxyribose + ATP (R02750, EC 2.7.1.15). Catalysed by ribokinase: Q4V65_10915, Q4V65_25995.

Modules complete in this genome
* Pentose phosphate pathway, oxidative phase, glucose-6P => ribulose-5P (M00006)
* Pentose phosphate pathway, non-oxidative phase, fructose-6P => ribose-5P (M00007)
* Entner-Doudoroff pathway, glucose-6P => glyceraldehyde-3P + pyruvate (M00008)
